Organism: Trichoderma atroviride IMI 206040. Proteins placed by automatic annotation (unreviewed entries).

Sub-pathway: dUMP from dCTP (dUTP route)
Step 2 of 2: dUTP diphosphatase (EC 3.6.1.23). Genes: TRIATDRAFT_297382 (G9NHE0)
  dUTP + H2O = dUMP + diphosphate + H(+) [RHEA:10248]

Pathway: dUMP biosynthesis (pyrimidine metabolism) in Trichoderma atroviride IMI 206040.
